# SNARE interactions in vesicular transport - Primulina huaijiensis
KEGG pathway phua04130
Organism: Primulina huaijiensis (Eukaryotes > Plants > Eudicots > African violet family)
Genes are placed on KEGG's reference pathway by orthology. The organism may not use every step.
Only part of this genome's gene assignments is listed here.
Class: Genetic Information Processing > Folding, sorting and degradation

## Interactions and regulation (reference wiring, genes placed by orthology)
  Key: -> activation, -| inhibition, => induced expression, =| repressed expression, --- binding, -+- dissociation, ..> indirect effect, -/- lost interaction, ... state change.
  140959547 [YKT6] group (140959547 [YKT6], 140961519 [YKT6], 140968160 [YKT6], 140976401 [YKT6]) -> the complex of 140963712 [VTI1] group (140963712 [VTI1], 140969123 [VTI1], 140973487 [VTI1], 140975342 [VTI1]) + 140978072 [SYP5]/140981480 [SYP5]
  140975467 [SFT1] -> the complex of 140959547 [YKT6] group + 140959858 [GOSR1] group (140959858 [GOSR1], 140984108 [GOSR1], 140986490 [GOSR1], 140987135 [GOSR1]) + 140983386 [STX5]/140985431 [STX5]/140990527 [STX5]
  140960446 [BET1]/140961501 [BET1]/140977343 [BET1] -> the complex of 140985493 [SEC22] + 140977310 [GOSR2] + 140983386 [STX5]/140985431 [STX5]/140990527 [STX5]
  140985493 [SEC22] -> the complex of 140975985 [SEC20] + 140958482 [USE1] + 140989284 [STX18]

## Genes
  140956299: syntaxin-132-like [K08486]
  140958763: syntaxin-related protein KNOLLE [K08486]
  140959682: syntaxin-121-like [K08486]
  140961375: syntaxin-121-like [K08486]
  140963129: syntaxin-121-like [K08486]
  140982061: syntaxin-132-like [K08486]
  140984960: syntaxin-112-like [K08486]
  140985229: syntaxin-132-like [K08486]
  140988801: syntaxin-125-like [K08486]
  140991438: syntaxin-121-like [K08486]
  140962267: syntaxin-43-like isoform X1 [K08489]
  140970313: syntaxin-43-like isoform X1 [K08489]
  140983386: syntaxin-32-like [K08490]
  140985431: syntaxin-32-like [K08490]
  140990527: syntaxin-32-like [K08490]
  140989284: syntaxin-81-like [K08492]
  140963712: vesicle transport v-SNARE 11-like [K08493]
  140969123: vesicle transport v-SNARE 11-like [K08493]
  140973487: vesicle transport v-SNARE 13-like [K08493]
  140975342: vesicle transport v-SNARE 12-like [K08493]
  140959858: Golgi SNAP receptor complex member 1-2-like [K08495]
  140984108: Golgi SNAP receptor complex member 1-2-like [K08495]
  140986490: Golgi SNAP receptor complex member 1-2 isoform X1 [K08495]
  140987135: Golgi SNAP receptor complex member 1-2-like [K08495]
  140977310: membrin-11-like [K08496]
  140975985: uncharacterized protein isoform X1 [K08497]
  140974251: syntaxin-61-like [K08500]
  140976303: syntaxin-61-like isoform X1 [K08500]
  140978072: syntaxin-52-like [K08503]
  140981480: syntaxin-52-like [K08503]
  140960446: bet1-like SNARE 1-1 [K08504]
  140961501: bet1-like SNARE 1-1 [K08504]
  140977343: bet1-like SNARE 1-1 isoform X1 [K08504]
  140975467: bet1-like protein At4g14600 [K08505]
  140971174: syntaxin-71 [K08506]
  140958482: uncharacterized protein isoform X1 [K08507]
  140956469: vesicle-associated membrane protein 721-like [K08515]
  140957659: vesicle-associated membrane protein 714 [K08515]
  140958897: putative vesicle-associated membrane protein 726 [K08515]
  140961786: vesicle-associated membrane protein 711-like [K08515]
  140961884: putative vesicle-associated membrane protein 726 [K08515]
  140962530: vesicle-associated membrane protein 724 [K08515]
  140967070: vesicle-associated membrane protein 711-like [K08515]
  140973452: vesicle-associated membrane protein 721-like [K08515]
  140979664: vesicle-associated membrane protein 721 [K08515]
  140981126: vesicle-associated membrane protein 724-like [K08515]
  140982889: vesicle-associated membrane protein 727 [K08515]
  140990636: vesicle-associated membrane protein 727-like [K08515]
  140990855: vesicle-associated membrane protein 722-like [K08515]
  140991754: vesicle-associated membrane protein 721-like [K08515]
  140959547: VAMP-like protein YKT61 [K08516]
  140961519: VAMP-like protein YKT61 isoform X1 [K08516]
  140968160: VAMP-like protein YKT61 [K08516]
  140976401: VAMP-like protein YKT61 [K08516]
  140985493: 25.3 kDa vesicle transport protein SEC22-1 [K08517]
